Coenzyme metabolism > tetrapyrrol biosynthesis > heme biosynthesis and modification > heme oxygenase
Lactuca sativa, MapMan bin assignment (PLAZA 5.0)

Identifier: 7.12.5.2
Parent bin: Coenzyme metabolism > tetrapyrrol biosynthesis > heme biosynthesis and modification

Genes assigned to this bin (3):
- Lsat_1_v5_gn_8_58600
- Lsat_1_v5_gn_6_113601
- Lsat_1_v5_gn_7_45260
